Sulfur metabolism - Streptomyces drozdowiczii
KEGG pathway sdrz00920
Organism: Streptomyces drozdowiczii (Prokaryotes > Bacteria > Actinomycetota > Streptomyces)
The steps and any description are KEGG's general ones. This genome's genes are matched to them by orthology.
Class: Metabolism > Energy metabolism

Sulfur is an essential element for life and the metabolism of organic sulfur compounds plays an important role in the global sulfur cycle. Sulfur occurs in various oxidation states ranging from +6 in sulfate to -2 in sulfide (H2S). Sulfate reduction can occur in both an energy consuming assimilatory pathway and an energy producing dissimilatory pathway. The assimilatory pathway, which is found in a wide range of organisms, produces reduced sulfur compounds for the biosynthesis of S-containing amino acids and does not lead to direct excretion of sulfide. In the dissimilatory pathway, which is restricted to obligatory anaerobic bacterial and archaeal lineages, sulfate (or sulfur) is the terminal electron acceptor of the respiratory chain producing large quantities of inorganic sulfide. Both pathways start from the activation of sulfate by reaction with ATP to form adenylyl sulfate (APS). In the assimilatory pathway APS is converted to 3'-phosphoadenylyl sulfate (PAPS) and then reduced to sulfite, and sulfite is further reduced to sulfide by the assimilatory sulfite reductase. In the dissimilatory pathway APS is directly reduced to sulfite, and sulfite is further reduced to sulfide by the dissimilatory sulfite reductase. The capacity for oxidation of sulfur is quite widespread among bacteria and archaea, comprising phototrophs and chemolithoautotrophs. The SOX (sulfur-oxidation) system is a well-known sulfur oxidation pathway and is found in both photosynthetic and non-photosynthetic sulfur-oxidizing bacteria. Green sulfur bacteria and purple sulfur bacteria carry out anoxygenic photosynthesis with reduced sulfur compounds such as sulfide and elemental sulfur, as well as thiosulfate (in some species with the SOX system), as the electron donor for photoautotrophic growth. In some chemolithoautotrophic sulfur oxidizers (such as Thiobacillus denitrificans), it has been suggested that dissimilatory sulfur reduction enzymes operate in the reverse direction, forming a sulfur oxidation pathway from sulfite to APS and then to sulfate.

Assimilatory sulfate reduction, sulfate => H2S (module M00176, partly present)
1. Sulfate <=> Adenylyl sulfate. ATP + Sulfate <=> Diphosphate + Adenylyl sulfate (R00529, EC 2.7.7.4). Catalysed by sulfate adenylyltransferase subunit 1: NEH16_05455; sulfate adenylyltransferase subunit 2: cysD (NEH16_05450).
2. Adenylyl sulfate => 3'-Phosphoadenylyl sulfate. ATP + Adenylyl sulfate <=> ADP + 3'-Phosphoadenylyl sulfate (R00509, EC 2.7.1.25). Catalysed by adenylylsulfate kinase: cysC (NEH16_05445).
3. 3'-Phosphoadenylyl sulfate => Sulfite. Thioredoxin + 3'-Phosphoadenylyl sulfate <=> Thioredoxin disulfide + Sulfite + Adenosine 3',5'-bisphosphate (R02021, EC 1.8.4.8). Catalysed by phosphoadenosine phosphosulfate reductase: NEH16_05440.
4. Sulfite <=> Hydrogen sulfide. Hydrogen sulfide + 3 NADP+ + 3 H2O <=> Sulfite + 3 NADPH + 3 H+ (R00858, EC 1.8.1.2). Catalysed by sulfite reductase (NADPH) flavoprotein alpha-component: NEH16_06210.

Further reactions
  O-Acetyl-L-serine + Hydrogen sulfide => L-Cysteine. O-Acetyl-L-serine + Hydrogen sulfide <=> L-Cysteine + Acetate (R00897, EC 2.5.1.47). Catalysed by cysteine synthase: NEH16_28655.
  Thiosulfate => Tetrathionate. 2 Thiosulfate + Decylubiquinone <=> Tetrathionate + Decylubiquinol (R07177, EC 1.8.5.2). Catalysed by thiosulfate dehydrogenase (quinone) large subunit: NEH16_12205.
  O-Succinyl-L-homoserine + Hydrogen sulfide => Succinate + L-Homocysteine. O-Succinyl-L-homoserine + Hydrogen sulfide <=> L-Homocysteine + Succinate (R01288, EC 2.5.1.48). Catalysed by cystathionine gamma-synthase: NEH16_11580.
  Thiosulfate => Sulfite. Thiosulfate + Cyanide ion <=> Sulfite + Thiocyanate (R01931, EC 2.8.1.1). Catalysed by thiosulfate/3-mercaptopyruvate sulfurtransferase: NEH16_07245, NEH16_14605, NEH16_25210.
  Taurine => Sulfite. Taurine + 2-Oxoglutarate + Oxygen <=> Sulfite + Aminoacetaldehyde + Succinate + CO2 (R05320, EC 1.14.11.17). Catalysed by taurine dioxygenase: NEH16_04385.
  Alkanesulfonate => Sulfite. Alkanesulfonate + Reduced FMN + Oxygen <=> Aldehyde + FMN + Sulfite + H2O (R07210, EC 1.14.14.5). Catalysed by FMN reductase: NEH16_16430, NEH16_31070.
  Methanesulfonic acid => Sulfite. Methanesulfonic acid + Reduced FMN + Oxygen <=> FMN + Sulfite + H2O + Formaldehyde (R10206, EC 1.14.14.34, 1.14.14.5). Catalysed by FMN reductase: NEH16_16430, NEH16_31070.

Other genes on the map
  NEH16_05175: ABC transporter substrate-binding protein [K15553]
  NEH16_05460: aliphatic sulfonate ABC transporter substrate-binding protein [K15553]
  NEH16_05170: ABC transporter permease [K15554]
  NEH16_05470: ABC transporter permease [K15554]
  NEH16_05165: ABC transporter ATP-binding protein [K15555; EC 7.6.2.14]
  NEH16_05465: ABC transporter ATP-binding protein [K15555; EC 7.6.2.14]
